Organism: Homo sapiens

Predicted complexes listed under this subunit:
- [this subunit], RETN [hu.MAP2]
- ZNF853, ZNF883, [this subunit] [hu.MAP3]
- ZNF853, ZNF883, [this subunit], RETN [hu.MAP3]

Subunit: GLI4